Pathway: Glycine, serine and threonine metabolism - Syntrophotalea acetylenica
KEGG pathway pace00260
Organism: Syntrophotalea acetylenica (Prokaryotes > Bacteria > Thermodesulfobacteriota > Syntrophotalea)
The steps and any description are KEGG's general ones. This genome's genes are matched to them by orthology.
Class: Metabolism > Amino acid metabolism

Threonine biosynthesis, aspartate => homoserine => threonine (module M00018, complete in this genome)
Step 1: L-Aspartate => 4-Phospho-L-aspartate. ATP + L-Aspartate <=> ADP + 4-Phospho-L-aspartate (R00480, EC 2.7.2.4). Catalysed by aspartate kinase: A6070_10400.
Step 2: 4-Phospho-L-aspartate => L-Aspartate 4-semialdehyde. L-Aspartate 4-semialdehyde + Orthophosphate + NADP+ <=> 4-Phospho-L-aspartate + NADPH + H+ (R02291, EC 1.2.1.11). Catalysed by aspartate-semialdehyde dehydrogenase: A6070_08255.
Step 3: L-Aspartate 4-semialdehyde <=> L-Homoserine. L-Homoserine + NAD+ <=> L-Aspartate 4-semialdehyde + NADH + H+ (R01773, EC 1.1.1.3). Catalysed by homoserine dehydrogenase: A6070_05990. Alternatively: L-Homoserine + NADP+ <=> L-Aspartate 4-semialdehyde + NADPH + H+ (R01775, EC 1.1.1.3). Catalysed by homoserine dehydrogenase: A6070_05990.
Step 4: L-Homoserine => O-Phospho-L-homoserine. ATP + L-Homoserine <=> ADP + O-Phospho-L-homoserine (R01771, EC 2.7.1.39). Catalysed by homoserine kinase type II: A6070_03940.
Step 5: O-Phospho-L-homoserine => L-Threonine. O-Phospho-L-homoserine + H2O <=> L-Threonine + Orthophosphate (R01466, EC 4.2.3.1). Catalysed by threonine synthase: A6070_07640.

Serine biosynthesis, glycerate-3P => serine (module M00020, partly present)
Step 1: 3-Phospho-D-glycerate <=> 3-Phosphonooxypyruvate. 3-Phospho-D-glycerate + NAD+ <=> 3-Phosphonooxypyruvate + NADH + H+ (R01513, EC 1.1.1.95). Catalysed by D-3-phosphoglycerate dehydrogenase / 2-oxoglutarate reductase: A6070_00950, A6070_02040, A6070_12580.
Step 2: 3-Phosphonooxypyruvate <=> O-Phospho-L-serine. Reaction R04173. No gene is listed for this step.
Step 3: O-Phospho-L-serine => L-Serine. O-Phospho-L-serine + H2O <=> L-Serine + Orthophosphate (R00582, EC 3.1.3.3). Catalysed by phosphoserine phosphatase: A6070_13500.

Further reactions
- Glycine <=> L-Serine. 5,10-Methylenetetrahydrofolate + Glycine + H2O <=> Tetrahydrofolate + L-Serine (R00945, EC 2.1.2.1). Catalysed by glycine hydroxymethyltransferase: glyA (A6070_05950).
- Dihydrolipoylprotein => Lipoylprotein. Dihydrolipoylprotein + NAD+ <=> Lipoylprotein + NADH + H+ (R03815, EC 1.8.1.4). Catalysed by dihydrolipoyl dehydrogenase: A6070_01780, A6070_06385.
- L-Serine => Phosphatidylserine. CDP-diacylglycerol + L-Serine <=> CMP + Phosphatidylserine (R01800, EC 2.7.8.8). Catalysed by CDP-diacylglycerol---serine O-phosphatidyltransferase: A6070_02070.
- L-Serine => L-Tryptophan. L-Serine + Indoleglycerol phosphate <=> L-Tryptophan + D-Glyceraldehyde 3-phosphate + H2O (R02722, EC 4.2.1.20). Catalysed by tryptophan synthase alpha chain: A6070_04090; tryptophan synthase beta chain: A6070_04095, A6070_04955.
- D-Glycerate <=> Hydroxypyruvate. D-Glycerate + NAD+ <=> Hydroxypyruvate + NADH + H+ (R01388, EC 1.1.1.29). Catalysed by glycerate dehydrogenase: A6070_02910.
- D-Glycerate => 2-Phospho-D-glycerate. D-Glycerate + ATP <=> 2-Phospho-D-glycerate + ADP (R08572, EC 2.7.1.165). Catalysed by glycerate 2-kinase: A6070_09135.
- 2-Phospho-D-glycerate <=> 3-Phospho-D-glycerate (R01518, EC 5.4.2.12). Catalysed by 2,3-bisphosphoglycerate-independent phosphoglycerate mutase: A6070_02500; 2,3-bisphosphoglycerate-independent phosphoglycerate mutase: A6070_12860.

Other genes on the map
- A6070_02600: glycine cleavage system protein H [K02437]

Modules complete in this genome
- Threonine biosynthesis, aspartate => homoserine => threonine (M00018)
